Organism: Zea mays HP301
Source: MaizeGDB_E2P2_HP301 E2P2 pathway table (computationally predicted pathway/genome database)

Reaction steps:
1. guanosine + H2O => D-ribofuranose + guanine (EC 3.2.2.1)
   enzyme: purine nucleosidase, encoded by Zm00027ab096720
2. guanine + 5-phospho-α-D-ribose 1-diphosphate => GMP + diphosphate (EC 2.4.2.8)
   enzyme: hypoxanthine phosphoribosyltransferase, encoded by Zm00027ab288060

Genes (2): Zm00027ab096720, Zm00027ab288060

This is the pathway guanine and guanosine salvage II

Identifier: PWY-6599
Pathway class: Guanine and Guanosine Salvage
Evidence in the reference record: computational

Summary (from the reference record of this pathway):
Many organisms can synthesize guanosine nucleotides de novo. In that route GMP (GMP) is synthesized via inosine-5'-phosphate (IMP) and xanthosine-5-phosphate (XMP), which is converted to GMP by the action of GMP synthetase, an enzyme that can use either glutamine or ammonia as substrate (see guanosine nucleotides de novo biosynthesis). Note that the free base guanine or the ribonucleoside guanosine are not produced via the de novo pathway. Many organisms also use salvage enzymes to obtain purine bases and nucleosides and convert them to the corresponding nucleotides. The pathway described here is used by both prokaryotic and eukaryotic organisms for this purpose. For example, all parasitic protozoa (e.g. Plasmodium, Toxoplasma, Leishmania, Trypanosoma) lack the ability to synthesize purine nucleotides de novoand use this salvage pathway to convert purine bases and nucleosides obtained from their hosts to the corresponding nucleotides [PMID 3920982, 6316234]. After their uptake by specific transporters [PMID 7443300, 10743614] the purine nucleosides are first hydrolyzed to ribose and a base by nucleoside hydrolases. The bases are then converted to the concomitant nucleotides by xanthine-guanine phosphoribosyltransferase, which utilizes 5-phospho-α-D-ribose 1-diphosphate to convert the free base to the mononucleotide GMP. Nucleoside hydrolases from parasites are attractive drug targets against parasitic protozoa since no such activity has been reported thus far in mammalian cells [PMID 6396514]. The pathway has also been described in green plants. Other routes from guanosine to GMP are described in guanine and guanosine salvage I and guanine and guanosine salvage III.
